Prephenate biosynthesis in Malaciobacter pacificus

Class: Metabolic intermediate biosynthesis. Proteins placed by automatic annotation (unreviewed entries).

Sub-pathway: prephenate from chorismate
Step 1 of 1: chorismate mutase (EC 5.4.99.5); prephenate dehydratase (EC 4.2.1.51). Genes: pheA (APAC_0254, A0A5C2H379)
  chorismate = prephenate [RHEA:13897]
  prephenate + H(+) = 3-phenylpyruvate + CO2 + H2O [RHEA:21648]
